Mureine biosynthesis in Pseudosulfitobacter pseudonitzschiae SMR1

Genome GCF_002222635.1 (Alphaproteobacteria); 11 of 11 orthologous groups present.

- MurA, UDP-N-acetylglucosamine enolpyruvyl transferase (COG0766; EC 2.5.1.7): SULPSESMR1_RS01120 (WP_089419166.1, 422 aa)
- MurB, UDP-N-acetylmuramate dehydrogenase (COG0812; 1.3.1.98): SULPSESMR1_RS09575 (WP_089420607.1, 319 aa)
- MurC, UDP-N-acetylmuramate-alanine ligase (COG0773; EC 6.3.2.8): SULPSESMR1_RS09595 (WP_089420611.1, 468 aa)
- MurD, UDP-N-acetylmuramoylalanine-D-glutamate ligase (COG0771; EC 6.3.2.9): SULPSESMR1_RS09620 (WP_089420615.1, 472 aa)
- MurE, UDP-N-acetylmuramyl tripeptide synthase (COG0769; EC 6.3.2.13): SULPSESMR1_RS09635 (WP_089420618.1, 494 aa)
- MurF, UDP-N-acetylmuramyl pentapeptide synthase (COG0770; EC 6.3.2.10): SULPSESMR1_RS02390 (WP_089419395.1, 1021 aa), SULPSESMR1_RS09630 (WP_089420617.1, 478 aa)
- Rfe, UDP-N-acetylmuramyl pentapeptide phosphotransferase/UDP-N-acetylglucosamine-1-phosphate transferase (COG0472; EC 2.7.8.13): SULPSESMR1_RS09625 (WP_089420616.1, 360 aa), SULPSESMR1_RS19060 (WP_157729051.1, 375 aa)
- MurG, UDP-N-acetylglucosamine:LPS N-acetylglucosamine transferase (COG0707; EC 2.4.1.227): SULPSESMR1_RS09600 (WP_089420612.1, 366 aa)
- MurI, Glutamate racemase (COG0796; EC 5.1.1.3): SULPSESMR1_RS08890 (WP_089420492.1, 269 aa)
- DdlA, D-alanine-D-alanine ligase (COG1181; EC 6.3.2.4): SULPSESMR1_RS09570 (WP_089420606.1, 306 aa)
- Alr, Alanine racemase (COG0787; EC 5.1.1.1): SULPSESMR1_RS08980 (WP_089420507.1, 345 aa)
